Organism: Epilithonimonas hispanica. Proteins placed by automatic annotation (unreviewed entries).

Sub-pathway: glycine from L-serine
Step 1 of 1: glycine hydroxymethyltransferase (EC 2.1.2.1). Genes: glyA (DRF58_12555, A0A3D9CTT2)
  (6R)-5,10-methylene-5,6,7,8-tetrahydrofolate + glycine + H2O = (6S)-5,6,7,8-tetrahydrofolate + L-serine [RHEA:15481]

Pathway: glycine biosynthesis (amino-acid biosynthesis) in Epilithonimonas hispanica.
